Pathway: Arginine and proline metabolism - Pezoporus occidentalis (night parrot)
KEGG pathway pocc00330
Organism: Pezoporus occidentalis (night parrot) (Eukaryotes > Animals > Birds > Psittaciformes)
Derived from the reference map by orthology, which does not show that the pathway is active here.
Only part of this genome's gene assignments is listed here.
Class: Metabolism > Amino acid metabolism

Creatine pathway (module M00047, complete in this genome):
(1) L-Arginine <=> Guanidinoacetate. L-Arginine + Glycine <=> L-Ornithine + Guanidinoacetate (R00565, EC 2.1.4.1). Catalysed by glycine amidinotransferase: GATM (134169151).
(2) Guanidinoacetate => Creatine. S-Adenosyl-L-methionine + Guanidinoacetate <=> S-Adenosyl-L-homocysteine + Creatine (R01883, EC 2.1.1.2). Catalysed by guanidinoacetate N-methyltransferase: GAMT (134170957).
(3) Creatine => Phosphocreatine. ATP + Creatine <=> ADP + Phosphocreatine (R01881, EC 2.7.3.2). Catalysed by creatine kinase: CKMT2 (134161224), CKB (134168399), CKMT1A (134176019).
(4) Phosphocreatine => Creatinine. Phosphocreatine <=> Creatinine + Orthophosphate (R07420). Non-enzymatic.

Polyamine biosynthesis, arginine => ornithine => putrescine (module M00134, complete in this genome):
(1) L-Arginine => L-Ornithine. L-Arginine + H2O <=> L-Ornithine + Urea (R00551, EC 3.5.3.1). Catalysed by arginase: ARG2 (134163959).
(2) L-Ornithine => Putrescine. L-Ornithine <=> Putrescine + CO2 (R00670, EC 4.1.1.17). Catalysed by ornithine decarboxylase: ODC1 (134171900).

Proline biosynthesis, glutamate => proline (module M00015, partly present):
(1) L-Glutamate => L-Glutamyl 5-phosphate. ATP + L-Glutamate <=> ADP + L-Glutamyl 5-phosphate (R00239, EC 2.7.2.11). Catalysed by delta-1-pyrroline-5-carboxylate synthetase: ALDH18A1 (134172200).
(2) L-Glutamyl 5-phosphate => L-Glutamate 5-semialdehyde. L-Glutamate 5-semialdehyde + Orthophosphate + NADP+ <=> L-Glutamyl 5-phosphate + NADPH + H+ (R03313, EC 1.2.1.41). Catalysed by delta-1-pyrroline-5-carboxylate synthetase: ALDH18A1.
(3) L-Glutamate 5-semialdehyde <=> (S)-1-Pyrroline-5-carboxylate. L-Glutamate 5-semialdehyde <=> (S)-1-Pyrroline-5-carboxylate + H2O (R03314). Non-enzymatic.
(4) (S)-1-Pyrroline-5-carboxylate <=> L-Proline. Reaction R01251.

Further reactions:
  L-Arginine => Agmatine. L-Arginine <=> Agmatine + CO2 (R00566, EC 4.1.1.19). Catalysed by arginine decarboxylase: AZIN2 (134169965).
  S-Adenosyl-L-methionine => S-Adenosylmethioninamine. S-Adenosyl-L-methionine + H+ <=> S-Adenosylmethioninamine + CO2 (R00178, EC 4.1.1.50). Catalysed by S-adenosylmethionine decarboxylase: AMD1 (134170779).
  N4-Acetylaminobutanal => 4-Acetamidobutanoate. N4-Acetylaminobutanal + NAD+ + H2O <=> 4-Acetamidobutanoate + NADH + H+ (R05050, EC 1.2.1.3). Catalysed by aldehyde dehydrogenase family 9 member A1: ALDH9A1 (134155265).
  L-Arginine => N(omega)-Hydroxyarginine. L-Arginine + Oxygen + NADPH + H+ <=> N(omega)-Hydroxyarginine + NADP+ + H2O (R00558, EC 1.14.13.39). Catalysed by nitric-oxide synthase, brain: NOS1 (134170066); nitric-oxide synthase, inducible: NOS2 (134162141); nitric-oxide synthase, endothelial: NOS3 (134163361).
  N(omega)-Hydroxyarginine => Nitric oxide. NADPH + 2 N(omega)-Hydroxyarginine + 2 Oxygen + H+ <=> NADP+ + 2 Nitric oxide + 2 L-Citrulline + 2 H2O (R00111, EC 1.14.13.39). Catalysed by nitric-oxide synthase, brain: NOS1; nitric-oxide synthase, inducible: NOS2; nitric-oxide synthase, endothelial: NOS3.
  4-Aminobutanoate => 4-Guanidinobutanoate. L-Arginine + 4-Aminobutanoate <=> L-Ornithine + 4-Guanidinobutanoate (R01989, EC 2.1.4.1). Catalysed by glycine amidinotransferase: GATM.
  4-Aminobutanoate => Homocarnosine. Homocarnosine + H2O <=> 4-Aminobutanoate + L-Histidine (R01992, EC 3.4.13.18, 3.4.13.20). Catalysed by beta-Ala-His dipeptidase: CNDP1 (134171114); cytosolic nonspecific dipeptidase: CNDP2 (134171109).
  4-Aminobutyraldehyde => 4-Aminobutanoate. 4-Aminobutyraldehyde + NADP+ + H2O <=> 4-Aminobutanoate + NADPH + H+ (R01986, EC 1.2.1.3). Catalysed by aldehyde dehydrogenase family 9 member A1: ALDH9A1.
  4-Aminobutyraldehyde => 4-Aminobutanoate. 4-Aminobutyraldehyde + NAD+ + H2O <=> 4-Aminobutanoate + NADH + H+ (R02549, EC 1.2.1.3). Catalysed by aldehyde dehydrogenase family 9 member A1: ALDH9A1.
  S-Adenosylmethioninamine + Spermidine => Spermine. S-Adenosylmethioninamine + Spermidine <=> 5'-Methylthioadenosine + Spermine (R02869, EC 2.5.1.22). Catalysed by spermine synthase: SMS (134155955).
  L-erythro-4-Hydroxyglutamate => (4R)-4-Hydroxy-2-oxoglutarate. L-erythro-4-Hydroxyglutamate + 2-Oxoglutarate <=> (4R)-4-Hydroxy-2-oxoglutarate + L-Glutamate (R05052, EC 2.6.1.1). Catalysed by aspartate aminotransferase, mitochondrial: GOT2 (134164925).
  D-Proline => 1-Pyrroline-2-carboxylate. D-Proline + Oxygen <=> 1-Pyrroline-2-carboxylate + Hydrogen peroxide (R02894, EC 1.4.3.3). Catalysed by D-amino-acid oxidase: DAO (134161922).

Modules complete in this genome:
  Polyamine biosynthesis, arginine => ornithine => putrescine (M00134)
  Creatine pathway (M00047)
